A KEGG organism pathway
Organism: Undibacterium sp. KW1 (Prokaryotes > Bacteria > Betaproteobacteria > Undibacterium)
Projected from a reference pathway through KEGG orthologs, so not all of it need apply to this organism.

[Reaction sequence 1]
(1) Acetyl-CoA + Oxaloacetate <=> Citrate. Citrate + CoA <=> Acetyl-CoA + H2O + Oxaloacetate (R00351, EC 2.3.3.1). Catalysed by citrate synthase: UNDKW_5148, gltA (UNDKW_2721).
(2) Citrate <=> Isocitrate. Citrate <=> cis-Aconitate + H2O (R01325, EC 4.2.1.3). Catalysed by aconitate hydratase: acnA (UNDKW_2731). Then: Isocitrate <=> cis-Aconitate + H2O (R01900, EC 4.2.1.3). Catalysed by aconitate hydratase: acnA. Alternatively: Citrate <=> Isocitrate (R01324, EC 4.2.1.3). Catalysed by aconitate hydratase: acnA.
(3) Isocitrate => 2-Oxoglutarate. Isocitrate + NADP+ <=> Oxalosuccinate + NADPH + H+ (R01899, EC 1.1.1.42). Catalysed by isocitrate dehydrogenase: icd (UNDKW_1782). Then: Oxalosuccinate <=> 2-Oxoglutarate + CO2 (R00268, EC 1.1.1.42). Catalysed by isocitrate dehydrogenase: icd. Alternatively: Isocitrate + NADP+ <=> 2-Oxoglutarate + CO2 + NADPH + H+ (R00267, EC 1.1.1.42). Catalysed by isocitrate dehydrogenase: icd.
(4) 2-Oxoglutarate + Enzyme N6-(lipoyl)lysine => [Dihydrolipoyllysine-residue succinyltransferase] S-succinyldihydrolipoyllysine. 2-Oxoglutarate + Thiamin diphosphate <=> 3-Carboxy-1-hydroxypropyl-ThPP + CO2 (R00621, EC 1.2.4.2). Catalysed by 2-oxoglutarate dehydrogenase E1 component: sucA (UNDKW_2720). Then: 3-Carboxy-1-hydroxypropyl-ThPP + Enzyme N6-(lipoyl)lysine <=> [Dihydrolipoyllysine-residue succinyltransferase] S-succinyldihydrolipoyllysine + Thiamin diphosphate (R03316, EC 1.2.4.2). Catalysed by 2-oxoglutarate dehydrogenase E1 component: sucA. Alternatively: 2-Oxoglutarate + Enzyme N6-(lipoyl)lysine <=> [Dihydrolipoyllysine-residue succinyltransferase] S-succinyldihydrolipoyllysine + CO2 (R01700, EC 1.2.4.2). Catalysed by 2-oxoglutarate dehydrogenase E1 component: sucA.
(5) [Dihydrolipoyllysine-residue succinyltransferase] S-succinyldihydrolipoyllysine <=> Succinyl-CoA + Enzyme N6-(dihydrolipoyl)lysine. Succinyl-CoA + Enzyme N6-(dihydrolipoyl)lysine <=> CoA + [Dihydrolipoyllysine-residue succinyltransferase] S-succinyldihydrolipoyllysine (R02570, EC 2.3.1.61). Catalysed by 2-oxoglutarate dehydrogenase E2 component (dihydrolipoamide succinyltransferase): sucB (UNDKW_2719).
(6) Enzyme N6-(dihydrolipoyl)lysine <=> Enzyme N6-(lipoyl)lysine. Enzyme N6-(dihydrolipoyl)lysine + NAD+ <=> Enzyme N6-(lipoyl)lysine + NADH + H+ (R07618, EC 1.8.1.4). Catalysed by dihydrolipoyl dehydrogenase: lpdA (UNDKW_1321), odhL (UNDKW_2717).
(7) Succinyl-CoA <=> Succinate. ATP + Succinate + CoA <=> ADP + Orthophosphate + Succinyl-CoA (R00405, EC 6.2.1.5). Catalysed by succinyl-CoA synthetase alpha subunit: sucD (UNDKW_0625); succinyl-CoA synthetase beta subunit: sucC (UNDKW_0624).
(8) Succinate <=> Fumarate. Quinone + Succinate <=> Hydroquinone + Fumarate (R02164, EC 1.3.5.1). Catalysed by succinate dehydrogenase flavoprotein subunit: sdhA (UNDKW_2724); succinate dehydrogenase iron-sulfur subunit: sdhB (UNDKW_2723); succinate dehydrogenase cytochrome b subunit: sdhC (UNDKW_2726); succinate dehydrogenase membrane anchor subunit: sdhD (UNDKW_2725).
(9) Fumarate <=> (S)-Malate. (S)-Malate <=> Fumarate + H2O (R01082, EC 4.2.1.2). Catalysed by fumarate hydratase, class I: UNDKW_2355; fumarate hydratase, class II: fumC (UNDKW_4423).
(10) (S)-Malate <=> Oxaloacetate. (S)-Malate + NAD+ <=> Oxaloacetate + NADH + H+ (R00342, EC 1.1.1.37). Catalysed by malate dehydrogenase: mdH (UNDKW_2728).

[Reaction sequence 2]
(1) Pyruvate + Thiamin diphosphate => 2-(alpha-Hydroxyethyl)thiamine diphosphate. Pyruvate + Thiamin diphosphate <=> 2-(alpha-Hydroxyethyl)thiamine diphosphate + CO2 (R00014, EC 1.2.4.1). Catalysed by pyruvate dehydrogenase E1 component: aceE (UNDKW_1319).
(2) 2-(alpha-Hydroxyethyl)thiamine diphosphate + Enzyme N6-(lipoyl)lysine <=> [Dihydrolipoyllysine-residue acetyltransferase] S-acetyldihydrolipoyllysine + Thiamin diphosphate (R03270, EC 1.2.4.1). Catalysed by pyruvate dehydrogenase E1 component: aceE.
(3) [Dihydrolipoyllysine-residue acetyltransferase] S-acetyldihydrolipoyllysine <=> Acetyl-CoA + Enzyme N6-(dihydrolipoyl)lysine. Acetyl-CoA + Enzyme N6-(dihydrolipoyl)lysine <=> CoA + [Dihydrolipoyllysine-residue acetyltransferase] S-acetyldihydrolipoyllysine (R02569, EC 2.3.1.12). Catalysed by pyruvate dehydrogenase E2 component (dihydrolipoyllysine-residue acetyltransferase): phdB (UNDKW_1320).
- Alternative to steps 1-3: Pyruvate => Acetyl-CoA. Pyruvate + CoA + NAD+ <=> Acetyl-CoA + CO2 + NADH + H+ (R00209, EC 1.2.1.104). Catalysed by pyruvate dehydrogenase E1 component: aceE; dihydrolipoyl dehydrogenase: lpdA, odhL; pyruvate dehydrogenase E2 component (dihydrolipoyllysine-residue acetyltransferase): phdB.
(4) Enzyme N6-(dihydrolipoyl)lysine <=> Enzyme N6-(lipoyl)lysine. Reaction R07618 (lpdA, odhL), as in step 6 of reaction sequence 1.

[Further reactions]
- Oxaloacetate => Phosphoenolpyruvate. GTP + Oxaloacetate <=> GDP + Phosphoenolpyruvate + CO2 (R00431, EC 4.1.1.32). Catalysed by phosphoenolpyruvate carboxykinase (GTP): pckG (UNDKW_5606).
- Oxaloacetate => Phosphoenolpyruvate. ITP + Oxaloacetate <=> IDP + Phosphoenolpyruvate + CO2 (R00726, EC 4.1.1.32). Catalysed by phosphoenolpyruvate carboxykinase (GTP): pckG.

[Compounds on the reference map, across all species]
Pyruvate; Acetyl-CoA; 2-Oxoglutarate; Oxaloacetate; Succinate; Thiamin diphosphate; Phosphoenolpyruvate; Succinyl-CoA; Fumarate; (S)-Malate; Citrate; Isocitrate; cis-Aconitate; 2-(alpha-Hydroxyethyl)thiamine diphosphate; Oxalosuccinate; 3-Carboxy-1-hydroxypropyl-ThPP; Enzyme N6-(lipoyl)lysine; Enzyme N6-(dihydrolipoyl)lysine; [Dihydrolipoyllysine-residue succinyltransferase] S-succinyldihydrolipoyllysine; [Dihydrolipoyllysine-residue acetyltransferase] S-acetyldihydrolipoyllysine

The pathway described above: Citrate cycle (TCA cycle) - Undibacterium sp. KW1
KEGG pathway und00020
Class: Metabolism > Carbohydrate metabolism

The citrate cycle (TCA cycle, Krebs cycle) is an important aerobic pathway for the final steps of the oxidation of carbohydrates and fatty acids. The cycle starts with acetyl-CoA, the activated form of acetate, derived from glycolysis and pyruvate oxidation for carbohydrates and from beta oxidation of fatty acids. The two-carbon acetyl group in acetyl-CoA is transferred to the four-carbon compound of oxaloacetate to form the six-carbon compound of citrate. In a series of reactions two carbons in citrate are oxidized to CO2 and the reaction pathway supplies NADH for use in the oxidative phosphorylation and other metabolic processes. The pathway also supplies important precursor metabolites including 2-oxoglutarate. At the end of the cycle the remaining four-carbon part is transformed back to oxaloacetate. According to the genome sequence data, many organisms seem to lack genes for the full cycle, but contain genes for specific segments.

[Modules complete in this genome]
- Citrate cycle, first carbon oxidation, oxaloacetate => 2-oxoglutarate (M00010)
- Citrate cycle, second carbon oxidation, 2-oxoglutarate => oxaloacetate (M00011)
- Gluconeogenesis, oxaloacetate => fructose-6P (M00003)
- Citrate cycle (TCA cycle, Krebs cycle) (M00009)
- Pyruvate oxidation, pyruvate => acetyl-CoA (M00307)
- Methylcitrate cycle (M00982)

[Related pathways]
- Glycolysis / Gluconeogenesis; Ascorbate and aldarate metabolism; Fatty acid biosynthesis; Fatty acid degradation; Oxidative phosphorylation; Arginine biosynthesis; Alanine, aspartate and glutamate metabolism; Valine, leucine and isoleucine degradation; Tyrosine metabolism; D-Amino acid metabolism; Glyoxylate and dicarboxylate metabolism
